Tetrahydrofolate biosynthesis in Anaerosphaera aminiphila DSM 21120

Class: Cofactor biosynthesis. Proteins placed by automatic annotation (unreviewed entries).

Sub-pathway: 2-amino-4-hydroxy-6-hydroxymethyl-7,8-dihydropteridine diphosphate from 7,8-dihydroneopterin triphosphate
Step 4 of 4: 2-amino-4-hydroxy-6-hydroxymethyldihydropteridine diphosphokinase (EC 2.7.6.3); dihydroneopterin aldolase (EC 4.1.2.25). Genes: SAMN02745245_00296 (A0A1M5PEV2)
  6-hydroxymethyl-7,8-dihydropterin + ATP = (7,8-dihydropterin-6-yl)methyl diphosphate + AMP + H(+) [RHEA:11412]
  7,8-dihydroneopterin = 6-hydroxymethyl-7,8-dihydropterin + glycolaldehyde [RHEA:10540]

Not placed at a step:
Other members. Genes: SAMN02745245_01256 (A0A1M5SQS7)
